GMP biosynthesis in Lentilactobacillus parafarraginis F0439

Class: Purine metabolism. Proteins placed by automatic annotation (unreviewed entries).

Sub-pathway: GMP from XMP (L-Gln route)
Step 1 of 1: GMP synthase (glutamine-hydrolyzing) (EC 6.3.5.2). Genes: guaA (HMPREF9103_00167, G9ZKB9)
  XMP + L-glutamine + ATP + H2O = GMP + L-glutamate + AMP + diphosphate + 2 H(+) [RHEA:11680]
